# Tyrosine metabolism - Cryptococcus deneoformans JEC21
KEGG pathway cne00350
Organism: Cryptococcus deneoformans JEC21 (Eukaryotes > Fungi > Basidiomycetes > Tremellomycetes)
The steps and any description are KEGG's general ones. This genome's genes are matched to them by orthology.
Class: Metabolism > Amino acid metabolism

Reactions:
* L-Tyrosine <=> 3-(4-Hydroxyphenyl)pyruvate. L-Tyrosine + 2-Oxoglutarate <=> 3-(4-Hydroxyphenyl)pyruvate + L-Glutamate (R00734, EC 2.6.1.1, 2.6.1.5, 2.6.1.57, 2.6.1.9). Catalysed by histidinol-phosphate aminotransferase: CNB03030; aromatic amino acid aminotransferase I / 2-aminoadipate transaminase: CNB03000, CNB03180, CNF04620; aspartate aminotransferase, mitochondrial: CNM00360, CNM00950.
* 3,4-Dihydroxy-L-phenylalanine => Dopamine. 3,4-Dihydroxy-L-phenylalanine <=> Dopamine + CO2 (R02080, EC 4.1.1.28). Catalysed by aromatic-L-amino-acid/L-tryptophan decarboxylase: CND00950.
* L-Tyrosine => Tyramine. L-Tyrosine <=> Tyramine + CO2 (R00736, EC 4.1.1.28). Catalysed by aromatic-L-amino-acid/L-tryptophan decarboxylase: CND00950.
* Tyramine => 4-Hydroxyphenylacetaldehyde. Tyramine + H2O + Oxygen <=> 4-Hydroxyphenylacetaldehyde + Ammonia + Hydrogen peroxide (R02382, EC 1.4.3.21, 1.4.3.4). Catalysed by monoamine oxidase: CNL05890; primary-amine oxidase: CNG01110.
* 3-Fumarylpyruvate => Pyruvate + Fumarate. 3-Fumarylpyruvate + H2O <=> Fumarate + Pyruvate (R01085, EC 3.7.1.5). Catalysed by acylpyruvate hydrolase: CNJ01210.
* 2,4-Dihydroxyhept-2-enedioate => Succinate semialdehyde. Succinate semialdehyde + Pyruvate <=> 2,4-Dihydroxyhept-2-enedioate (R01647, EC 4.1.2.52). Catalysed by 4-hydroxy-2-oxoheptanedioate aldolase: CNA00240, CNC02750, CND02070, CNE05330, CNK00850.
* Succinate semialdehyde => Succinate. Succinate semialdehyde + NAD+ + H2O <=> Succinate + NADH + H+ (R00713, EC 1.2.1.16). Catalysed by succinate-semialdehyde dehydrogenase / glutarate-semialdehyde dehydrogenase: CND01570, CNI00900.
* Succinate semialdehyde => Succinate. Succinate semialdehyde + NADP+ + H2O <=> Succinate + NADPH + H+ (R00714, EC 1.2.1.16, 1.2.1.79). Catalysed by succinate-semialdehyde dehydrogenase / glutarate-semialdehyde dehydrogenase: CND01570, CNI00900.
* Dopamine => 3,4-Dihydroxyphenylacetaldehyde. Dopamine + H2O + Oxygen <=> 3,4-Dihydroxyphenylacetaldehyde + Ammonia + Hydrogen peroxide (R04300, EC 1.4.3.21, 1.4.3.4). Catalysed by monoamine oxidase: CNL05890; primary-amine oxidase: CNG01110.
* 3-Methoxytyramine => 3-Methoxy-4-hydroxyphenylacetaldehyde. 3-Methoxytyramine + H2O + Oxygen <=> 3-Methoxy-4-hydroxyphenylacetaldehyde + Hydrogen peroxide + Ammonia (R04890, EC 1.4.3.4). Catalysed by monoamine oxidase: CNL05890.
* L-Noradrenaline => 3,4-Dihydroxymandelaldehyde. L-Noradrenaline + H2O + Oxygen <=> 3,4-Dihydroxymandelaldehyde + Ammonia + Hydrogen peroxide (R02532, EC 1.4.3.4). Catalysed by monoamine oxidase: CNL05890.
* L-Normetanephrine => 3-Methoxy-4-hydroxyphenylglycolaldehyde. L-Normetanephrine + H2O + Oxygen <=> 3-Methoxy-4-hydroxyphenylglycolaldehyde + Ammonia + Hydrogen peroxide (R04893, EC 1.4.3.4). Catalysed by monoamine oxidase: CNL05890.
* L-Adrenaline => 3,4-Dihydroxymandelaldehyde. L-Adrenaline + H2O + Oxygen <=> 3,4-Dihydroxymandelaldehyde + Methylamine + Hydrogen peroxide (R02919, EC 1.4.3.4). Catalysed by monoamine oxidase: CNL05890.
* L-Metanephrine => 3-Methoxy-4-hydroxyphenylglycolaldehyde. L-Metanephrine + H2O + Oxygen <=> 3-Methoxy-4-hydroxyphenylglycolaldehyde + Hydrogen peroxide + Methylamine (R04894, EC 1.4.3.4). Catalysed by monoamine oxidase: CNL05890.
* 3,4-Dihydroxyphenylethyleneglycol <=> 3,4-Dihydroxymandelaldehyde. 3,4-Dihydroxyphenylethyleneglycol + NAD+ <=> 3,4-Dihydroxymandelaldehyde + NADH + H+ (R04880, EC 1.1.1.1). Catalysed by S-(hydroxymethyl)glutathione dehydrogenase / alcohol dehydrogenase: CNM01690; alcohol dehydrogenase, propanol-preferring: CNE00710, CNG00600.

Compounds on the reference map, across all species:
Pyruvate; Succinate; L-Tyrosine; Fumarate; Phenol; Acetoacetate; Succinate semialdehyde; 3,4-Dihydroxy-L-phenylalanine; Tyramine; Hydroquinone; Homogentisate; L-Noradrenaline; 2,5-Dihydroxybenzoate; 4-Hydroxyphenylacetate; L-Adrenaline; 4-Coumarate; Dopaquinone; 4-Maleylacetoacetate; 3,5-Diiodo-L-tyrosine; 4-Fumarylacetoacetate; 3,4-Dihydroxyphenylacetate; 3-(4-Hydroxyphenyl)pyruvate; Maleic acid; L-Dopachrome; Thyroxine; Rosmarinate; Maleylpyruvate; N-Methyltyramine; Triiodothyronine; 3-Fumarylpyruvate; 3-Iodo-L-tyrosine; 2-Oxohept-3-enedioate; 4-Chlorophenylacetate; Dopamine; 4-Hydroxyphenylacetaldehyde; (R)-3-(4-Hydroxyphenyl)lactate; 3,4-Dihydroxyphenylacetaldehyde; 3-(3,4-Dihydroxyphenyl)pyruvate; 5-Carboxy-2-oxohept-3-enedioate; 5,6-Dihydroxyindole-2-carboxylate; 5-Carboxymethyl-2-hydroxymuconate; 3-Amino-3-(4-hydroxyphenyl)propanoate; 2-Hydroxy-5-carboxymethylmuconate semialdehyde; 4-(L-Alanin-3-yl)-2-hydroxy-cis,cis-muconate 6-semialdehyde; 5-(L-Alanin-3-yl)-2-hydroxy-cis,cis-muconate 6-semialdehyde; 4-Hydroxyphenylacetyl-CoA; 2-Hydroxy-3-(4-hydroxyphenyl)propenoate; 3,4-Dihydroxyphenylethyleneglycol; 3,4-Dihydroxymandelaldehyde; 5,6-Dihydroxyindole; Indole-5,6-quinone; 3,4-Dihydroxymandelate; 3-Methoxy-4-hydroxyphenylacetaldehyde; Homovanillate; 3-Methoxy-4-hydroxyphenylglycolaldehyde; 3-Methoxy-4-hydroxymandelate; Gentisate aldehyde; 3-Methoxytyramine; L-Metanephrine; L-Normetanephrine; 3-Hydroxyphenylacetate; 3-Methoxy-4-hydroxyphenylethyleneglycol; 4-Hydroxyphenylacetylglutamic acid; p-Hydroxyphenylacetylglycine; 2-Hydroxyhepta-2,4-dienedioate; 2-Carboxy-2,3-dihydro-5,6-dihydroxyindole; 4-Hydroxyphenylethanol; Salidroside; Stizolobate; Stizolobinate; Hordenine; 2,4-Dihydroxyhept-2-enedioate; 3,4-Dihydroxyphenylpropanoate; Cysteinyldopa; Phaeomelanin; Eumelanin; 5,6-Indolequinone-2-carboxylic acid; (R)-3-(3,4-Dihydroxyphenyl)lactate; Atromentin

Related pathways:
* Citrate cycle (TCA cycle); Phenylalanine metabolism; Phenylalanine, tyrosine and tryptophan biosynthesis; Pyruvate metabolism; Butanoate metabolism
